Glutathione metabolism - Candidatus Solibacter usitatus
KEGG pathway sus00480
Organism: Candidatus Solibacter usitatus (Prokaryotes > Bacteria > Acidobacteriota > Solibacter)
Derived from the reference map by orthology, which does not show that the pathway is active here.
Class: Metabolism > Metabolism of other amino acids

[Reactions]
* L-Glutamate => gamma-L-Glutamyl-L-cysteine. ATP + L-Glutamate + L-Cysteine <=> ADP + Orthophosphate + gamma-L-Glutamyl-L-cysteine (R00894, EC 6.3.2.2). Catalysed by glutamate---cysteine ligase / carboxylate-amine ligase: Acid_3926.
* 5-Oxoproline => L-Glutamate. ATP + 5-Oxoproline + 2 H2O <=> ADP + Orthophosphate + L-Glutamate (R00251, EC 3.5.2.9). Catalysed by 5-oxoprolinase (ATP-hydrolysing) subunit A: Acid_0063; 5-oxoprolinase (ATP-hydrolysing) subunit B: Acid_0061.
* Glutathione => Glutathione disulfide. Hydrogen peroxide + 2 Glutathione <=> Glutathione disulfide + 2 H2O (R00274, EC 1.11.1.9). Catalysed by glutathione peroxidase: Acid_7250.
* Glutathione => Cys-Gly + L-Glutamate. Glutathione + H2O <=> Cys-Gly + L-Glutamate (R00494, EC 3.4.19.13). Catalysed by gamma-glutamyltranspeptidase / glutathione hydrolase: Acid_2807, Acid_3929, Acid_4698, Acid_6385.
* Cys-Gly => Glycine + L-Cysteine. Cys-Gly + H2O <=> L-Cysteine + Glycine (R00899, EC 3.4.11.1). Catalysed by leucyl aminopeptidase: Acid_1288.
* Glutathione + L-Amino acid => (5-L-Glutamyl)-L-amino acid + Cys-Gly. Glutathione + L-Amino acid <=> Cys-Gly + (5-L-Glutamyl)-L-amino acid (R01262, EC 2.3.2.2). Catalysed by gamma-glutamyltranspeptidase / glutathione hydrolase: Acid_2807, Acid_3929, Acid_4698, Acid_6385.
* R-S-Glutathione => R-S-Cysteinylglycine + L-Glutamate. R-S-Glutathione + H2O <=> R-S-Cysteinylglycine + L-Glutamate (R03916, EC 2.3.2.2). Catalysed by gamma-glutamyltranspeptidase / glutathione hydrolase: Acid_2807, Acid_3929, Acid_4698, Acid_6385.
* R-S-Cysteinylglycine => S-Substituted L-cysteine + Glycine. R-S-Cysteinylglycine + H2O <=> S-Substituted L-cysteine + Glycine (R04951, EC 3.4.11.1). Catalysed by leucyl aminopeptidase: Acid_1288.
* NADP+ => NADPH. Isocitrate + NADP+ <=> 2-Oxoglutarate + CO2 + NADPH + H+ (R00267, EC 1.1.1.42). Catalysed by isocitrate dehydrogenase: Acid_2824.
* NADP+ => NADPH. 6-Phospho-D-gluconate + NADP+ <=> D-Ribulose 5-phosphate + CO2 + NADPH + H+ (R01528, EC 1.1.1.44). Catalysed by 6-phosphogluconate dehydrogenase: Acid_1206, Acid_7082.
* NADP+ => NADPH. beta-D-Glucose 6-phosphate + NADP+ <=> D-Glucono-1,5-lactone 6-phosphate + NADPH + H+ (R02736, EC 1.1.1.363, 1.1.1.49). Catalysed by glucose-6-phosphate 1-dehydrogenase: Acid_5281.
